Tricarboxylic acid cycle in Sulfurimonas lithotrophica

Class: Carbohydrate metabolism. Proteins placed by automatic annotation (unreviewed entries).

Sub-pathway: succinate from succinyl-CoA (ligase route)
Step 1 of 1: succinate--CoA ligase (ADP-forming) (EC 6.2.1.5); succinate--CoA ligase (GDP-forming) (EC 6.2.1.4). Genes: sucD (FJR48_05995, A0A5P8P109), sucC (FJR48_06000, A0A5P8P121)
  succinate + ATP + CoA = succinyl-CoA + ADP + phosphate [RHEA:17661]
  GTP + succinate + CoA = succinyl-CoA + GDP + phosphate [RHEA:22120]

Sub-pathway: fumarate from succinate (eukaryal route)
Step 1 of 1: succinate dehydrogenase (EC 1.3.5.1). Genes: sdhA (FJR48_05570, A0A5P8P0M6)
  a quinone + succinate = fumarate + a quinol [RHEA:40523]

Sub-pathway: (S)-malate from fumarate
Step 1 of 1: fumarate hydratase (EC 4.2.1.2). Genes: fumC (FJR48_06005, A0A5P8P0R3)
  (S)-malate = fumarate + H2O [RHEA:12460]

Sub-pathway: oxaloacetate from (S)-malate (quinone route)
Step 1 of 1: malate dehydrogenase (quinone) (EC 1.1.5.4). Genes: FJR48_07515 (A0A5P8P1L3)
  (S)-malate + a quinone = a quinol + oxaloacetate [RHEA:46012]

Sub-pathway: isocitrate from oxaloacetate
Step 1 of 2: citrate synthase (unknown stereospecificity) (EC 2.3.3.16); citrate (Si)-synthase (EC 2.3.3.1). Genes: FJR48_00025 (A0A5P8NXM9)
  oxaloacetate + acetyl-CoA + H2O = citrate + CoA + H(+) [RHEA:16845]
Step 2 of 2: aconitate hydratase (EC 4.2.1.3); 2-methylisocitrate dehydratase (EC 4.2.1.99). Genes: FJR48_06070 (A0A5P8P0S4)
  citrate = D-threo-isocitrate [RHEA:10336]
  (2S,3R)-3-hydroxybutane-1,2,3-tricarboxylate = 2-methyl-cis-aconitate + H2O [RHEA:17941]

Not placed at a step:
Other members. Genes: FJR48_02400 (A0A5P8NYY1)
